Solute transport > carrier-mediated transport > glycerate:glycolate transporter (PLGG1)
Selaginella moellendorffii, MapMan bin assignment (PLAZA 5.0)

Identifier: 24.2.18
Parent bin: Solute transport > carrier-mediated transport

Genes assigned to this bin (2):
- SMO347G0341
- SMO367G1009
